Organism: Thermoplasmatales archaeon B DKE, genome GCA_016806715.1 (Thermoplasmatota); 1 of 27 orthologous groups of one pathway present.

- PilF, Type IV pilus assembly pilotin PilF, contains TPR repeats (COG3063): Thermo_01267 (QRF75761.1, 232 aa)
Not found in this genome: EpsS (COG6003), FimT (COG4970), GspC (COG3031), GspD (COG1450), GspE (COG2804), GspF (COG1459), GspL (COG4972), GspM (COG3166), GspN (COG6001), GspO (COG1989), GspO (COG2165), GspS (COG6002), ComE (COG4796), PulJ (COG4795), PilO (COG3167), FimV (COG3170), PilA (COG4969), PilE (COG4968), PilJ (COG6004), PilT (COG2805), PilV (COG4967), PilW (COG4966), PilX (COG4726), PilY1 (COG3419), PilX2 (COG6006), PilY2 (COG6005)

Pathway or system: Type II secretion/Type IV pili.
